# Exopolysaccharide biosynthesis - Rathayibacter rathayi
KEGG pathway rry00543
Organism: Rathayibacter rathayi (Prokaryotes > Bacteria > Actinomycetota > Rathayibacter)
Genes are placed on KEGG's reference pathway by orthology. The organism may not use every step.
Class: Metabolism > Glycan biosynthesis and metabolism

## Genes
  C1O28_14685: hypothetical protein [K16710]
  C1O28_08175: undecaprenyl/decaprenyl-phosphate alpha-N-acetylglucosaminyl 1-phosphate transferase [K02851; EC 2.7.8.33, 2.7.8.35]
  cysE (C1O28_10875): serine O-acetyltransferase [K00640; EC 2.3.1.30]
  C1O28_14675: hypothetical protein [K13658; EC 2.4.1.251]
